GMP biosynthesis via salvage pathway in Pseudoponticoccus marisrubri

Class: Purine metabolism. Proteins placed by automatic annotation (unreviewed entries).

Sub-pathway: GMP from guanine
Step 1 of 1: hypoxanthine phosphoribosyltransferase (EC 2.4.2.8); xanthine phosphoribosyltransferase (EC 2.4.2.22). Genes: gpt (AVJ23_07620, A0A0W7WM30)
  IMP + diphosphate = hypoxanthine + 5-phospho-alpha-D-ribose 1-diphosphate [RHEA:17973]
  GMP + diphosphate = guanine + 5-phospho-alpha-D-ribose 1-diphosphate [RHEA:25424]
  XMP + diphosphate = xanthine + 5-phospho-alpha-D-ribose 1-diphosphate [RHEA:10800]
